EMBL GEMs Cephaloticoccus primus CAG34: Anaplerotic Reactions
Organism: Cephaloticoccus primus CAG34
3 reactions and 5 genes.
The model file names no subsystems; reactions are grouped by the subsystem or pathway that their identifiers have in BiGG, VMH, KEGG or MetaCyc, so a group may be only a fragment of its pathway.

- H2O + Diphosphate => H+ + 2 Phosphate in the cytosol. Inorganic diphosphatase (EC 3.6.1.1), encoded by WP_068628434.1 or WP_068629183.1 or WP_068630058.1 or WP_068630689.1.
- H2O + Inorganic triphosphate => H+ + Phosphate + Diphosphate in the cytosol. Inorganic triphosphatase (EC 3.6.1.25), encoded by WP_068628434.1 or WP_068630058.1 or WP_068630689.1.
- ATP + Oxaloacetate => ADP + CO2 + Phosphoenolpyruvate in the cytosol. Phosphoenolpyruvate carboxykinase (EC 4.1.1.49), encoded by WP_068629032.1.

Genes: WP_068628434.1, WP_068629183.1, WP_068630058.1, WP_068630689.1, WP_068629032.1